MapMan bin: Lipid metabolism > fatty acid biosynthesis > acetyl-CoA generation > plastidial pyruvate kinase
Species: Brassica napus
Database: MapMan bin assignment (PLAZA 5.0)
Identifier: 5.1.2.1
Parent bin: Lipid metabolism > fatty acid biosynthesis > acetyl-CoA generation

Genes assigned to this bin (9):
A01p32160, A02p11510, A03p43090, A05p24850, C01p41180, C02p19160, C03p52900, C05p38560, C09p42660
